Organism: Acer truncatum
Source: MapMan bin assignment (PLAZA 5.0)

Origin recognition complex (8):
Atru.chr13.1435 Atru.chr12.1871 Atru.chr11.340 Atru.chr8.1940 Atru.chr5.509 Atru.chr11.333 Atru.chr11.1801 Atru.chr3.2739

MCM replicative helicase complex (9):
Atru.chr12.159, Atru.chr10.946, Atru.chr10.1316, Atru.chr10.952, Atru.chr5.3105, Atru.chr10.956, Atru.chr5.1004, Atru.chr12.1475, Atru.chr7.190

Helicase auxiliary factor (2):
Atru.chr5.1647, Atru.chr9.3

Topoisomerase (1):
Atru.chr2.3576

Topoisomerase (1):
Atru.chr11.2587

Chromatin stabilizing factor (1):
Atru.chr4.774

MapMan bin: Cell cycle organisation > DNA replication > preinitiation
Identifier: 13.2.1
Parent bin: Cell cycle organisation > DNA replication
Child terms with annotated genes: Cell cycle organisation > DNA replication > preinitiation > origin recognition complex (8); Cell cycle organisation > DNA replication > preinitiation > MCM replicative DNA helicase complex (9); Cell cycle organisation > DNA replication > preinitiation > helicase auxiliary factor (CDT1) (2); Cell cycle organisation > DNA replication > preinitiation > DNA topoisomerase (TOP1) (1); Cell cycle organisation > DNA replication > preinitiation > DNA topoisomerase (TOP2) (1); Cell cycle organisation > DNA replication > preinitiation > chromatin stabilizing factor (TSK) (1)
